A KEGG organism pathway
Organism: Canis lupus familiaris (dog) (Eukaryotes > Animals > Mammals > Carnivora)
The steps and any description are KEGG's general ones. This genome's genes are matched to them by orthology.

Interactions and regulation (reference wiring, genes placed by orthology)
- Key: -> activation, -| inhibition, => induced expression, =| repressed expression, --- binding, -+- dissociation, ..> indirect effect, -/- lost interaction, ... state change.
- KRAS -> PIK3CB group (PIK3CB, PIK3CG, PIK3CA, PIK3CD, PIK3R1, PIK3R2, PIK3R5, 100856339 [PIK3R1_2_3]); BRAF/RAF1/ARAF; RALGDS/100855428 [RALGDS]/611891 [RALGDS]
- BRAF/RAF1/ARAF -> MAP2K1 (phosphorylation)
- MAP2K1 -> MAPK3/MAPK1; MAPK9/MAPK8/MAPK10 (phosphorylation)
- RALGDS/100855428 [RALGDS]/611891 [RALGDS] -> RALA/RALB
- RALA/RALB -> RALBP1; PLD2/PLD1
- PLD2/PLD1 -> Phosphatidate
- RALBP1 -| RAC1 group (RAC1, CDC42, RAC2, RAC3, 119866928 [CDC42])
- Phosphatidylinositol-3,4,5-trisphosphate -> PIK3CB group; ARHGEF6; AKT3/AKT2/AKT1
- ARHGEF6 -> RAC1/RAC2/RAC3
- RAC1/RAC2/RAC3 -> NFKB1/RELA
- AKT3/AKT2/AKT1 -> CHUK/IKBKB (phosphorylation)
- AKT3/AKT2/AKT1 -| BAD; CASP9 (phosphorylation)
- BAD -| BCL2L1
- CHUK/IKBKB -> NFKB1/RELA
- TGFA -> EGFR
- EGFR --- ERBB2
- EGF -> EGFR
- the complex of ERBB2 + EGFR -> JAK1
- the complex of ERBB2 + EGFR ..> PIK3CB group
- PIK3CB group -> Phosphatidylinositol-3,4,5-trisphosphate
- AKT3/AKT2/AKT1 -> BCL2L1
- AKT3/AKT2/AKT1 ..> NFKB1/RELA
- AKT3/AKT2/AKT1 -> MTOR (phosphorylation)
- MTOR -> RPS6KB1/RPS6KB2
- NFKB1/RELA => VEGFA
- JAK1 -> STAT3; STAT1 (phosphorylation)
- STAT1 => VEGFA
- STAT3 => VEGFA
- CDK4/CDK6/612475 [CDK4] --- CCND1
- TP53 -/- CDKN1A; GADD45A/GADD45G/GADD45B; BAX; BAK1; DDB2; POLK
- the complex of CDK4/CDK6/612475 [CDK4] + CCND1 phosphorylates RB1
- RB1 -+- E2F1/E2F2/E2F3
- TGFB1/TGFB2/TGFB3 -> the complex of TGFBR1 + TGFBR2
- the complex of TGFBR1 + TGFBR2 -> SMAD2/SMAD3 (phosphorylation)
- SMAD2/SMAD3 --- SMAD4
- TGFBR1 --- TGFBR2
- BRCA2 --- RAD51

Genes
- PIK3CB (477085): phosphatidylinositol 4,5-bisphosphate 3-kinase catalytic subunit beta isoform [K00922; EC 2.7.1.153]
- PIK3CG (483266): phosphatidylinositol 4,5-bisphosphate 3-kinase catalytic subunit gamma isoform isoform X2 [K00922; EC 2.7.1.153]
- PIK3CA (488084): phosphatidylinositol 4,5-bisphosphate 3-kinase catalytic subunit alpha isoform [K00922; EC 2.7.1.153]
- PIK3CD (489644): phosphatidylinositol 4,5-bisphosphate 3-kinase catalytic subunit delta isoform isoform X3 [K00922; EC 2.7.1.153]
- PLD2 (479473): phospholipase D2 isoform X1 [K01115; EC 3.1.4.4]
- PLD1 (488167): phospholipase D1 isoform X1 [K01115; EC 3.1.4.4]
- CDK4 (481131): cyclin-dependent kinase 4 [K02089; EC 2.7.11.22]
- 612475: LOW QUALITY PROTEIN: cyclin-dependent kinase 4-like [K02089; EC 2.7.11.22]
- CDK6 (609920): cyclin-dependent kinase 6 isoform X1 [K02091; EC 2.7.11.22]
- BAD (483763): bcl2-associated agonist of cell death [K02158]
- BAX (403523): apoptosis regulator BAX [K02159]
- NFKB1 (442859): nuclear factor NF-kappa-B p105 subunit [K02580]
- 100856339: phosphatidylinositol 3-kinase regulatory subunit gamma isoform X1 [K02649]
- PIK3R1 (487235): phosphatidylinositol 3-kinase regulatory subunit alpha isoform X1 [K02649]
- PIK3R2 (609956): phosphatidylinositol 3-kinase regulatory subunit beta [K02649]
- PIK3R5 (612805): phosphoinositide 3-kinase regulatory subunit 5 isoform X1 [K02649]
- POLK (479180): DNA polymerase kappa isoform X1 [K03511; EC 2.7.7.7]
- EGF (403657): pro-epidermal growth factor precursor [K04357]
- EGFR (404306): epidermal growth factor receptor isoform X1 [K04361; EC 2.7.10.1]
- BRAF (475526): serine/threonine-protein kinase B-raf isoform X1 [K04365; EC 2.7.11.1]
- RAF1 (484648): RAF proto-oncogene serine/threonine-protein kinase isoform X1 [K04366; EC 2.7.11.1]
- MAP2K1 (478347): dual specificity mitogen-activated protein kinase kinase 1 [K04368; EC 2.7.12.2]
- MAPK3 (100855877): mitogen-activated protein kinase 3 [K04371; EC 2.7.11.24]
- MAPK1 (477575): mitogen-activated protein kinase 1 [K04371; EC 2.7.11.24]
- MAPK3 (479790): mitogen-activated protein kinase 3 [K04371; EC 2.7.11.24]
- TGFBR2 (477039): TGF-beta receptor type-2 isoform X2 [K04388; EC 2.7.11.30]
- RAC1 (403955): ras-related C3 botulinum toxin substrate 1 precursor [K04392]
- CDC42 (119863888): cell division control protein 42 homolog isoform X1 [K04393]
- 119866928: cell division control protein 42 homolog [K04393]
- CDC42 (403934): cell division cycle 42 (GTP binding protein, 25kDa) [K04393]
- CASP9 (487432): caspase-9 [K04399; EC 3.4.22.62]
- GADD45A (100855728): growth arrest and DNA damage-inducible protein GADD45 alpha isoform X2 [K04402]
- GADD45G (484198): growth arrest and DNA damage-inducible protein GADD45 gamma [K04402]
- GADD45B (485069): growth arrest and DNA damage-inducible protein GADD45 beta [K04402]
- MAPK9 (474652): mitogen-activated protein kinase 9 isoform X4 [K04440; EC 2.7.11.24]
- MAPK8 (477746): mitogen-activated protein kinase 8 isoform X1 [K04440; EC 2.7.11.24]
- MAPK10 (478464): mitogen-activated protein kinase 10 isoform X1 [K04440; EC 2.7.11.24]
- TP53 (403869): cellular tumor antigen p53 [K04451]
- AKT3 (442964): RAC-gamma serine/threonine-protein kinase isoform X8 [K04456; EC 2.7.11.1]
- AKT2 (449021): RAC-beta serine/threonine-protein kinase [K04456; EC 2.7.11.1]
- AKT1 (490878): RAC-alpha serine/threonine-protein kinase [K04456; EC 2.7.11.1]
- CHUK (477796): inhibitor of nuclear factor kappa-B kinase subunit alpha isoform X3 [K04467; EC 2.7.11.10]
- RAD51 (403568): DNA repair protein RAD51 homolog 1 [K04482]
- SMAD2 (480144): mothers against decapentaplegic homolog 2 isoform X1 [K04500]
- SMAD4 (476196): mothers against decapentaplegic homolog 4 isoform X2 [K04501]
- CCND1 (449028): G1/S-specific cyclin-D1 [K04503]
- BCL2L1 (403618): bcl-2-like protein 1 [K04570]
- TGFBR1 (481628): TGF-beta receptor type-1 isoform X1 [K04674; EC 2.7.11.30]
- RPS6KB1 (480580): ribosomal protein S6 kinase beta-1 isoform X3 [K04688; EC 2.7.11.1]
- RPS6KB2 (610499): ribosomal protein S6 kinase beta-2 isoform X2 [K04688; EC 2.7.11.1]
- STAT3 (490967): signal transducer and activator of transcription 3 isoform X1 [K04692]
- RELA (483729): transcription factor p65 isoform X2 [K04735]
- ERBB2 (403883): receptor tyrosine-protein kinase erbB-2 precursor [K05083; EC 2.7.10.1]
- VEGFA (403802): vascular endothelial growth factor A isoform 1 precursor [K05448]
- ARHGEF6 (610290): Rac/Cdc42 guanine nucleotide exchange factor (GEF) 6 [K05729]
- RB1 (476915): LOW QUALITY PROTEIN: retinoblastoma-associated protein isoform X5 [K06618]
- E2F1 (485839): transcription factor E2F1 [K06620, K17454]
- E2F3 (488239): transcription factor E2F3 [K06620]
- CDKN1A (474890): cyclin-dependent kinase inhibitor 1 [K06625]
- MTOR (478232): serine/threonine-protein kinase mTOR isoform X5 [K07203; EC 2.7.11.1]
- IKBKB (482839): inhibitor of nuclear factor kappa-B kinase subunit beta isoform X1 [K07209; EC 2.7.11.10]
- KRAS (403871): GTPase KRas isoform X1 [K07827]
- RALA (475875): ras-related protein Ral-A [K07834]
- RALB (483881): ras-related protein Ral-B [K07835]
- RAC2 (481271): ras-related C3 botulinum toxin substrate 2 [K07860]
- RAC3 (106559217): ras-related C3 botulinum toxin substrate 3 isoform X1 [K07861]
- 100855428: ral guanine nucleotide dissociation stimulator [K08732]
- RALGDS (480686): ral guanine nucleotide dissociation stimulator [K08732]
- 611891: ral guanine nucleotide dissociation stimulator [K08732]
- RALBP1 (490548): ralA-binding protein 1 [K08773]
- TGFA (403431): protransforming growth factor alpha [K08774]
- BRCA2 (474180): breast cancer type 2 susceptibility protein [K08775]
- ARAF (491857): serine/threonine-protein kinase A-Raf [K08845; EC 2.7.11.1]
- E2F2 (100855664): transcription factor E2F2 isoform X1 [K09389]
- DDB2 (483626): DNA damage-binding protein 2 isoform X1 [K10140]
- JAK1 (442952): tyrosine-protein kinase JAK1 [K11217; EC 2.7.10.2]
- STAT1 (488449): signal transducer and activator of transcription 1-alpha/beta [K11220]
- TGFB1 (403998): transforming growth factor beta-1 proprotein isoform X1 [K13375]
- TGFB2 (488596): transforming growth factor beta-2 proprotein isoform X3 [K13376]
- TGFB3 (490796): transforming growth factor beta-3 proprotein [K13377]
- BAK1 (481744): bcl-2 homologous antagonist/killer [K14021]
- SMAD3 (610902): mothers against decapentaplegic homolog 3 [K23605]

This pathway is Pancreatic cancer - Canis lupus familiaris (dog).
KEGG pathway cfa05212
Class: Human Diseases > Cancer: specific types

Infiltrating ductal adenocarcinoma is the most common malignancy of the pancreas. When most investigators use the term 'pancreatic cancer' they are referring to pancreatic ductal adenocarcinoma (PDA). Normal duct epithelium progresses to infiltrating cancer through a series of histologically defined precursors (PanINs). The overexpression of HER-2/neu and activating point mutations in the K-ras gene occur early, inactivation of the p16 gene at an intermediate stage, and the inactivation of p53, SMAD4, and BRCA2 occur relatively late. Activated K-ras engages multiple effector pathways. Although EGF receptors are conventionally regarded as upstream activators of RAS proteins, they can also act as RAS signal transducers via RAS-induced autocrine activation of the EGFR family ligands. Moreover, PDA shows extensive genomic instability and aneuploidy. Telomere attrition and mutations in p53 and BRCA2 are likely to contribute to these phenotypes. Inactivation of the SMAD4 tumour suppressor gene leads to loss of the inhibitory influence of the transforming growth factor-beta signalling pathway.
